One subsystem of EMBL GEMs Gorillibacterium massiliense G5, a genome-scale metabolic model of Gorillibacterium massiliense G5: 11 reactions and 12 genes.
The model file names no subsystems; reactions are grouped by the subsystem or pathway that their identifiers have in BiGG, VMH, KEGG or MetaCyc, so a group may be only a fragment of its pathway.

1. Arabinose reductase, EC 1.1.1.2, 1.1.1.21
   L-Arabinose + H+ + NADPH <-> NADP+ + L Arabinitol  (cytosol)
   Genes: WP_040950924.1 or WP_040952847.1

2. Glyoxalate carboligase, EC 4.1.1.47
   2 Glyoxylate + H+ -> CO2 + 2 Hydroxy 3 oxopropanoate  (cytosol)
   Genes: WP_052339264.1

3. 2 hydroxy 3 oxopropionate reductase  NAD, EC 1.1.1, 1.1.1.60
   (R)-Glycerate + NAD+ <-> H+ + NADH + 2 Hydroxy 3 oxopropanoate  (cytosol)

4. Gluconokinase, EC 2.7.1.12
   ATP + D Gluconate -> 6-Phospho-D-gluconate + ADP + H+  (cytosol)
   Genes: WP_040948520.1

5. Inositol catabolic reactions  lumped
   ATP + 2-Inosose -> ADP + Dihydroxyacetone phosphate + 2 H+ + Malonate semialdehyde  (cytosol)

6. Alpha N arabinofuranosidase
   3 H2O + Alpha L Arabinan -> 3 L-Arabinose  (extracellular space)
   Genes: WP_040950227.1 or WP_040951923.1

7. Methyl cis aconitase
   2-Methylcitrate <-> Methylisocitrate  (cytosol)

8. Maltodextrin glucosidase  dextrin
   2 H2O + Dextrin -> 2 D-Glucose  (cytosol)
   Genes: WP_040950546.1

9. B phosphoglucomutase, EC 5.4.2.6
   Beta D glucose 6 phosphate <-> Beta D Glucose 1 phosphate  (cytosol)
   Genes: WP_040949918.1

10. Salicin 6 phosphate glucohydrolase, EC 3.2.1.86
   H2O + Salicin 6-phosphate -> D-Glucose 6-phosphate + 2 Hydroxymethyl phenol  (cytosol)
   Genes: WP_040950671.1

11. Succinate dehydrogenase
   FADH2 [cytosol] + 2 H+ [extracellular space] + Menaquinone 7 [cytosol] -> FAD [cytosol] + 2 H+ [cytosol] + Menaquinol 7 [cytosol]
   Genes: WP_040952984.1 and WP_040952985.1 and WP_052339979.1

Genes: WP_040950924.1, WP_040952847.1, WP_052339264.1, WP_040948520.1, WP_040950227.1, WP_040951923.1, WP_040950546.1, WP_040949918.1, WP_040950671.1, WP_040952984.1, WP_040952985.1, WP_052339979.1

Subsystem: Carbohydrates and related molecules